Glycosaminoglycan biosynthesis - keratan sulfate - Oryzias melastigma (Indian medaka)
KEGG pathway oml00533
Organism: Oryzias melastigma (Indian medaka) (Eukaryotes > Animals > Fishes > other Teleostei)
The steps and any description are KEGG's general ones. This genome's genes are matched to them by orthology.
Class: Metabolism > Glycan biosynthesis and metabolism

## Genes
- fut8b (112158381): alpha-(1,6)-fucosyltransferase [K00717; EC 2.4.1.68]
- 112152998: N-acetyllactosaminide beta-1,3-N-acetylglucosaminyltransferase 2 [K00741; EC 2.4.1.149]
- 112152999: N-acetyllactosaminide beta-1,3-N-acetylglucosaminyltransferase 2 [K00741; EC 2.4.1.149]
- 112156952: N-acetyllactosaminide beta-1,3-N-acetylglucosaminyltransferase 2 [K00741; EC 2.4.1.149]
- b3gnt2b (112161862): N-acetyllactosaminide beta-1,3-N-acetylglucosaminyltransferase 2 [K00741; EC 2.4.1.149]
- 112163351: N-acetyllactosaminide beta-1,3-N-acetylglucosaminyltransferase 2 isoform X1 [K00741; EC 2.4.1.149]
- st3gal1l3 (112136318): CMP-N-acetylneuraminate-beta-galactosamide- alpha-2,3-sialyltransferase 1 [K00780; EC 2.4.3.2, 2.4.3.4]
- st3gal3b (112147321): ST3 beta-galactoside alpha-2,3-sialyltransferase 3b isoform X1 [K00781; EC 2.4.3.6]
- 112141243: carbohydrate sulfotransferase 1 [K01022; EC 2.8.2.21]
- si:ch73-62b13.1 (112152082): carbohydrate sulfotransferase 1 isoform X2 [K01022; EC 2.8.2.21]
- chst1 (112161296): carbohydrate sulfotransferase 1 [K01022; EC 2.8.2.21]
- st3gal2 (112152260): CMP-N-acetylneuraminate-beta-galactosamide- alpha-2,3-sialyltransferase 2 [K03368; EC 2.4.3.2, 2.4.3.4]
- chst2b (112151527): carbohydrate 6-sulfotransferase 2 [K04745; EC 2.8.2.-]
- b4galt1l (112153596): beta-1,4-galactosyltransferase 1 [K07966; EC 2.4.1.22, 2.4.1.90, 2.4.1.38, 2.4.1.-]
- b4galt2 (112147730): beta-1,4-galactosyltransferase 2 isoform X1 [K07967; EC 2.4.1.22, 2.4.1.90, 2.4.1.38, 2.4.1.-]
- si:dkey-199f5.8 (112136663): beta-1,4-galactosyltransferase 3 [K07968; EC 2.4.1.90, 2.4.1.38, 2.4.1.-]
- b4galt3 (112159005): beta-1,4-galactosyltransferase 3 [K07968; EC 2.4.1.90, 2.4.1.38, 2.4.1.-]
- b4galt4 (112142420): beta-1,4-galactosyltransferase 4 [K07969; EC 2.4.1.90, 2.4.1.275, 2.4.1.-]
- b3gnt7 (112150082): beta-1,3-N-acetylglucosaminyltransferase 7 [K09664; EC 2.4.1.-]
- b3gnt7l (112159649): beta-1,3-N-acetylglucosaminyltransferase 7 [K09664; EC 2.4.1.-]
- chst6 (112152509): carbohydrate 6-sulfotransferase 6 [K09671; EC 2.8.2.-]
